Propanoate metabolism in Weissella confusa LBAE C39 2
Subsystem of AGORA2 Weissella confusa LBAE C39 2, a genome-scale metabolic model of Weissella confusa LBAE C39 2, version 2.01. It holds 6 reactions and 7 genes.

- 2-Hydroxybutyrate + NAD+ <-> 2-Oxobutanoate + H+ + NADH in the cytosol. 2-Hydroxybutyrate:NAD+ Oxidoreductase (EC 1.1.1.27), encoded by g.24438.CDS.346 or g.24438.CDS.1713. Rhea 36374; KEGG R01000; MetaNetX MNXR94796.
- CoA + 3-oxopropanoate + NADP+ <-> H+ + Malonyl-CoA + NADPH in the cytosol. 3-Oxopropanoate:NADP+ oxidoreductase (decarboxylating, CoA-acetylating), encoded by g.24438.CDS.428. MetaNetX MNXR8994.
- Malonyl-CoA + Pyruvate <-> Acetyl-CoA + Oxaloacetate in the cytosol. Malonyl CoA pyruvate carboxytransferase, encoded by g.24438.CDS.382. MetaNetX MNXR14578.
- (S)-methylmalonyl-CoA(5-) + Pyruvate <-> Oxaloacetate + Propanoyl-CoA in the cytosol. S 2 Methyl 3 oxopropanoyl CoA pyruvate carboxyltransferase, encoded by g.24438.CDS.382. MetaNetX MNXR84576.
- phosphate + Propanoyl-CoA -> CoA + Propanoyl phosphate in the cytosol. Phosphate acetyltransferase (EC 2.3.1.8), encoded by g.24438.CDS.186. MetaNetX MNXR4501.
- ADP + Propanoyl phosphate <-> ATP + Propionate in the cytosol. Propionate kinase (EC 2.7.2.1), encoded by g.24438.CDS.809 or g.24438.CDS.1265. MetaNetX MNXR4375.

Genes: g.24438.CDS.346, g.24438.CDS.1713, g.24438.CDS.382, g.24438.CDS.428, g.24438.CDS.809, g.24438.CDS.1265, g.24438.CDS.186